Cholesterol metabolism in Ciconia maguari

Class: Steroid metabolism. Proteins placed by automatic annotation (unreviewed entries).

Member: glucosylceramidase (EC 3.2.1.45); galactosylceramidase (EC 3.2.1.46). Genes: Gba_0 (CICMAG_R13668, A0A7L0ALR2)
  cholesteryl 3-beta-D-glucoside + H2O = cholesterol + D-glucose [RHEA:11956]
  a beta-D-glucosyl-(1<->1')-N-acylsphing-4-enine + cholesterol = cholesteryl 3-beta-D-glucoside + an N-acylsphing-4-enine [RHEA:58264]
  a beta-D-glucosyl-(1<->1')-N-acylsphing-4-enine + H2O = an N-acylsphing-4-enine + D-glucose [RHEA:13269]
  beta-D-glucosyl-N-(9Z-octadecenoyl)-sphing-4E-enine + cholesterol = N-(9Z-octadecenoyl)-sphing-4-enine + cholesteryl 3-beta-D-glucoside [RHEA:58324]
  a beta-D-galactosyl-(1<->1')-N-acylsphing-4-enine + cholesterol = cholesteryl 3-beta-D-galactoside + an N-acylsphing-4-enine [RHEA:70235]
  a beta-D-galactosyl-(1<->1')-N-acylsphing-4-enine + H2O = D-galactose + an N-acylsphing-4-enine [RHEA:14297]
  1-(beta-D-galactosyl)-N-dodecanoylsphing-4-enine + cholesterol = cholesteryl 3-beta-D-galactoside + N-dodecanoylsphing-4-enine [RHEA:70255]
  a beta-D-xylosyl-(1<->1')-N-acylsphing-4-enine + cholesterol = cholesteryl 3-beta-D-xyloside + an N-acylsphing-4-enine [RHEA:70239]
  beta-D-glucosyl-N-octanoylsphing-4E-enine + cholesterol = N-octanoylsphing-4-enine + cholesteryl 3-beta-D-glucoside [RHEA:70303]
  beta-D-glucosyl-(1<->1')-N-(15Z-tetracosenoyl)-sphing-4-enine + cholesterol = N-(15Z-tetracosenoyl)-sphing-4-enine + cholesteryl 3-beta-D-glucoside [RHEA:70315]
  beta-D-glucosyl-N-dodecanoylsphing-4-enine + cholesterol = N-dodecanoylsphing-4-enine + cholesteryl 3-beta-D-glucoside [RHEA:70307]
  beta-D-xylosyl-(1<->1')-N-(9Z-octadecenoyl)-sphing-4-enine + cholesterol = cholesteryl 3-beta-D-xyloside + N-(9Z-octadecenoyl)-sphing-4-enine [RHEA:70251]
  beta-D-glucosyl-(1<->1)-N-octadecanoylsphing-4-enine + cholesterol = cholesteryl 3-beta-D-glucoside + N-octadecanoylsphing-4-enine [RHEA:70311]
Member: glucosylceramidase (EC 3.2.1.45); galactosylceramidase (EC 3.2.1.46). Genes: Gba_2 (CICMAG_R12252, A0A7L0AQS1)
  a beta-D-glucosyl-(1<->1')-N-acylsphing-4-enine + H2O = an N-acylsphing-4-enine + D-glucose [RHEA:13269]
  1-(beta-D-galactosyl)-N-dodecanoylsphing-4-enine + cholesterol = cholesteryl 3-beta-D-galactoside + N-dodecanoylsphing-4-enine [RHEA:70255]
  beta-D-glucosyl-N-(9Z-octadecenoyl)-sphing-4E-enine + cholesterol = N-(9Z-octadecenoyl)-sphing-4-enine + cholesteryl 3-beta-D-glucoside [RHEA:58324]
  a beta-D-galactosyl-(1<->1')-N-acylsphing-4-enine + cholesterol = cholesteryl 3-beta-D-galactoside + an N-acylsphing-4-enine [RHEA:70235]
  cholesteryl 3-beta-D-glucoside + H2O = cholesterol + D-glucose [RHEA:11956]
  a beta-D-glucosyl-(1<->1')-N-acylsphing-4-enine + cholesterol = cholesteryl 3-beta-D-glucoside + an N-acylsphing-4-enine [RHEA:58264]
  a beta-D-galactosyl-(1<->1')-N-acylsphing-4-enine + H2O = D-galactose + an N-acylsphing-4-enine [RHEA:14297]
  beta-D-glucosyl-(1<->1)-N-octadecanoylsphing-4-enine + cholesterol = cholesteryl 3-beta-D-glucoside + N-octadecanoylsphing-4-enine [RHEA:70311]
  a beta-D-xylosyl-(1<->1')-N-acylsphing-4-enine + cholesterol = cholesteryl 3-beta-D-xyloside + an N-acylsphing-4-enine [RHEA:70239]
  beta-D-xylosyl-(1<->1')-N-(9Z-octadecenoyl)-sphing-4-enine + cholesterol = cholesteryl 3-beta-D-xyloside + N-(9Z-octadecenoyl)-sphing-4-enine [RHEA:70251]
  beta-D-glucosyl-N-dodecanoylsphing-4-enine + cholesterol = N-dodecanoylsphing-4-enine + cholesteryl 3-beta-D-glucoside [RHEA:70307]
  beta-D-glucosyl-N-octanoylsphing-4E-enine + cholesterol = N-octanoylsphing-4-enine + cholesteryl 3-beta-D-glucoside [RHEA:70303]
  beta-D-glucosyl-(1<->1')-N-(15Z-tetracosenoyl)-sphing-4-enine + cholesterol = N-(15Z-tetracosenoyl)-sphing-4-enine + cholesteryl 3-beta-D-glucoside [RHEA:70315]
Member: adrenodoxin-NADP(+) reductase (EC 1.18.1.6). Genes: Fdxr (CICMAG_R10226, A0A7L0ALX9)
  2 reduced [adrenodoxin] + NADP(+) + H(+) = 2 oxidized [adrenodoxin] + NADPH [RHEA:42312]
Member: glucosylceramidase (EC 3.2.1.45); galactosylceramidase (EC 3.2.1.46). Genes: Gba_3 (CICMAG_R12253, A0A7L0AR09)
  beta-D-glucosyl-N-(9Z-octadecenoyl)-sphing-4E-enine + cholesterol = N-(9Z-octadecenoyl)-sphing-4-enine + cholesteryl 3-beta-D-glucoside [RHEA:58324]
  a beta-D-galactosyl-(1<->1')-N-acylsphing-4-enine + cholesterol = cholesteryl 3-beta-D-galactoside + an N-acylsphing-4-enine [RHEA:70235]
  1-(beta-D-galactosyl)-N-dodecanoylsphing-4-enine + cholesterol = cholesteryl 3-beta-D-galactoside + N-dodecanoylsphing-4-enine [RHEA:70255]
  a beta-D-glucosyl-(1<->1')-N-acylsphing-4-enine + cholesterol = cholesteryl 3-beta-D-glucoside + an N-acylsphing-4-enine [RHEA:58264]
  cholesteryl 3-beta-D-glucoside + H2O = cholesterol + D-glucose [RHEA:11956]
  a beta-D-glucosyl-(1<->1')-N-acylsphing-4-enine + H2O = an N-acylsphing-4-enine + D-glucose [RHEA:13269]
  a beta-D-galactosyl-(1<->1')-N-acylsphing-4-enine + H2O = D-galactose + an N-acylsphing-4-enine [RHEA:14297]
  beta-D-glucosyl-(1<->1)-N-octadecanoylsphing-4-enine + cholesterol = cholesteryl 3-beta-D-glucoside + N-octadecanoylsphing-4-enine [RHEA:70311]
  beta-D-xylosyl-(1<->1')-N-(9Z-octadecenoyl)-sphing-4-enine + cholesterol = cholesteryl 3-beta-D-xyloside + N-(9Z-octadecenoyl)-sphing-4-enine [RHEA:70251]
  beta-D-glucosyl-N-dodecanoylsphing-4-enine + cholesterol = N-dodecanoylsphing-4-enine + cholesteryl 3-beta-D-glucoside [RHEA:70307]
  a beta-D-xylosyl-(1<->1')-N-acylsphing-4-enine + cholesterol = cholesteryl 3-beta-D-xyloside + an N-acylsphing-4-enine [RHEA:70239]
  beta-D-glucosyl-N-octanoylsphing-4E-enine + cholesterol = N-octanoylsphing-4-enine + cholesteryl 3-beta-D-glucoside [RHEA:70303]
  beta-D-glucosyl-(1<->1')-N-(15Z-tetracosenoyl)-sphing-4-enine + cholesterol = N-(15Z-tetracosenoyl)-sphing-4-enine + cholesteryl 3-beta-D-glucoside [RHEA:70315]
Other members. Genes: Star_0 (CICMAG_R03196, A0A7L0B3H3), Star_1 (CICMAG_R05509, A0A7L0B6P6)
